NAD(+) biosynthesis in Lactobacillus psittaci DSM 15354

Class: Cofactor biosynthesis. Proteins placed by automatic annotation (unreviewed entries).

Sub-pathway: nicotinate D-ribonucleotide from nicotinate
Step 1 of 1: nicotinate phosphoribosyltransferase (EC 6.3.4.21). Genes: FC23_GL001297 (A0A0R1S8U6)
  5-phospho-alpha-D-ribose 1-diphosphate + nicotinate + ATP + H2O = nicotinate beta-D-ribonucleotide + ADP + phosphate + diphosphate [RHEA:36163]

Sub-pathway: deamido-NAD(+) from nicotinate D-ribonucleotide
Step 1 of 1: nicotinate-nucleotide adenylyltransferase (EC 2.7.7.18). Genes: nadD (FC23_GL000311, A0A0R1RZJ7)
  nicotinate beta-D-ribonucleotide + ATP + H(+) = deamido-NAD(+) + diphosphate [RHEA:22860]

Sub-pathway: NAD(+) from deamido-NAD(+) (ammonia route)
Step 1 of 1: NAD(+) synthase (EC 6.3.1.5). Genes: nadE (FC23_GL001296, A0A0R1S7M0)
  deamido-NAD(+) + NH4(+) + ATP = AMP + diphosphate + NAD(+) + H(+) [RHEA:21188]
